# Phytohormone action > ethylene > biosynthesis > 1-aminocyclopropane-1-carboxylate (ACC) oxidase

Organism: Petunia axillaris
Source: MapMan bin assignment (PLAZA 5.0)

Genes assigned to this bin (9):
Peaxi162Scf01096g00025, Peaxi162Scf00047g01927, Peaxi162Scf00051g00207, Peaxi162Scf00141g00330, Peaxi162Scf00066g00009, Peaxi162Scf01333g10015, Peaxi162Scf00521g00613, Peaxi162Scf01333g10016, Peaxi162Scf00294g00812

Identifier: 11.5.1.2
Parent bin: Phytohormone action > ethylene > biosynthesis
